Fatty acid biosynthesis in Pteropus alecto

Class: Lipid metabolism. Proteins placed by automatic annotation (unreviewed entries).

Member: 3-hydroxyacyl-[acyl-carrier-protein] dehydratase (EC 4.2.1.59); 3-oxoacyl-[acyl-carrier-protein] reductase (EC 1.1.1.100); beta-ketoacyl-[acyl-carrier-protein] synthase I (EC 2.3.1.41); [acyl-carrier-protein] S-malonyltransferase (EC 2.3.1.39); enoyl-[acyl-carrier-protein] reductase (NADPH, Re-specific) (EC 1.3.1.39); enoyl-[acyl-carrier-protein] reductase (EC 1.3.1.104); [acyl-carrier-protein] S-acetyltransferase (EC 2.3.1.38); oleoyl-[acyl-carrier-protein] hydrolase (EC 3.1.2.14). Genes: PAL_GLEAN10014503 (L5KKY9)
  a (3R)-hydroxyacyl-[ACP] = a (2E)-enoyl-[ACP] + H2O [RHEA:13097]
  (3R)-hydroxydecanoyl-[ACP] = (2E)-decenoyl-[ACP] + H2O [RHEA:41860]
  a (3R)-hydroxyacyl-[ACP] + NADP(+) = a 3-oxoacyl-[ACP] + NADPH + H(+) [RHEA:17397]
  a fatty acyl-[ACP] + malonyl-[ACP] + H(+) = a 3-oxoacyl-[ACP] + holo-[ACP] + CO2 [RHEA:22836]
  holo-[ACP] + malonyl-CoA = malonyl-[ACP] + CoA [RHEA:41792]
  octanoyl-[ACP] + malonyl-[ACP] + H(+) = 3-oxodecanoyl-[ACP] + holo-[ACP] + CO2 [RHEA:41852]
  dodecanoyl-[ACP] + malonyl-[ACP] + H(+) = 3-oxotetradecanoyl-[ACP] + holo-[ACP] + CO2 [RHEA:41884]
  decanoyl-[ACP] + malonyl-[ACP] + H(+) = 3-oxododecanoyl-[ACP] + holo-[ACP] + CO2 [RHEA:41868]
  hexanoyl-[ACP] + malonyl-[ACP] + H(+) = 3-oxooctanoyl-[ACP] + holo-[ACP] + CO2 [RHEA:41836]
  tetradecanoyl-[ACP] + malonyl-[ACP] + H(+) = 3-oxohexadecanoyl-[ACP] + holo-[ACP] + CO2 [RHEA:41900]
  butanoyl-[ACP] + malonyl-[ACP] + H(+) = 3-oxohexanoyl-[ACP] + holo-[ACP] + CO2 [RHEA:41820]
  a 2,3-saturated acyl-[ACP] + NADP(+) = a (2E)-enoyl-[ACP] + NADPH + H(+) [RHEA:22564]
  (3R)-hydroxyhexadecanoyl-[ACP] = (2E)-hexadecenoyl-[ACP] + H2O [RHEA:41908]
  3-oxobutanoyl-[ACP] + NADPH + H(+) = (3R)-hydroxybutanoyl-[ACP] + NADP(+) [RHEA:41804]
  (2E)-butenoyl-[ACP] + NADPH + H(+) = butanoyl-[ACP] + NADP(+) [RHEA:41812]
  (3R)-hydroxydodecanoyl-[ACP] = (2E)-dodecenoyl-[ACP] + H2O [RHEA:41876]
  3-oxohexanoyl-[ACP] + NADPH + H(+) = (3R)-hydroxyhexanoyl-[ACP] + NADP(+) [RHEA:41824]
  hexadecanoyl-[ACP] + malonyl-[ACP] + H(+) = 3-oxooctadecanoyl-[ACP] + holo-[ACP] + CO2 [RHEA:41916]
  3-oxohexadecanoyl-[ACP] + NADPH + H(+) = (3R)-hydroxyhexadecanoyl-[ACP] + NADP(+) [RHEA:41904]
  (3R)-hydroxytetradecanoyl-[ACP] = (2E)-tetradecenoyl-[ACP] + H2O [RHEA:41892]
  3-oxooctanoyl-[ACP] + NADPH + H(+) = (3R)-hydroxyoctanoyl-[ACP] + NADP(+) [RHEA:41840]
  (3R)-hydroxybutanoyl-[ACP] = (2E)-butenoyl-[ACP] + H2O [RHEA:41808]
  (3R)-hydroxyoctanoyl-[ACP] = (2E)-octenoyl-[ACP] + H2O [RHEA:41844]
  (3R)-hydroxyhexanoyl-[ACP] = (2E)-hexenoyl-[ACP] + H2O [RHEA:41828]
  3-oxodecanoyl-[ACP] + NADPH + H(+) = (3R)-hydroxydecanoyl-[ACP] + NADP(+) [RHEA:41856]
  (2E)-hexenoyl-[ACP] + NADPH + H(+) = hexanoyl-[ACP] + NADP(+) [RHEA:41832]
  (2E)-hexadecenoyl-[ACP] + NADPH + H(+) = hexadecanoyl-[ACP] + NADP(+) [RHEA:41912]
  (2E)-octenoyl-[ACP] + NADPH + H(+) = octanoyl-[ACP] + NADP(+) [RHEA:41848]
  (3R)-hydroxyoctadecanoyl-[ACP] = (2E)-octadecenoyl-[ACP] + H2O [RHEA:41924]
  (2E)-octadecenoyl-[ACP] + NADPH + H(+) = octadecanoyl-[ACP] + NADP(+) [RHEA:41928]
  (2E)-tetradecenoyl-[ACP] + NADPH + H(+) = tetradecanoyl-[ACP] + NADP(+) [RHEA:41896]
  3-oxododecanoyl-[ACP] + NADPH + H(+) = (3R)-hydroxydodecanoyl-[ACP] + NADP(+) [RHEA:41872]
  acetyl-[ACP] + malonyl-[ACP] + H(+) = 3-oxobutanoyl-[ACP] + holo-[ACP] + CO2 [RHEA:41800]
  3-oxotetradecanoyl-[ACP] + NADPH + H(+) = (3R)-hydroxytetradecanoyl-[ACP] + NADP(+) [RHEA:41888]
  holo-[ACP] + acetyl-CoA = acetyl-[ACP] + CoA [RHEA:41788]
  3-oxooctadecanoyl-[ACP] + NADPH + H(+) = (3R)-hydroxyoctadecanoyl-[ACP] + NADP(+) [RHEA:41920]
  tetradecanoyl-[ACP] + H2O = tetradecanoate + holo-[ACP] + H(+) [RHEA:30123]
  hexadecanoyl-[ACP] + H2O = hexadecanoate + holo-[ACP] + H(+) [RHEA:41932]
  (2E)-decenoyl-[ACP] + NADPH + H(+) = decanoyl-[ACP] + NADP(+) [RHEA:41864]
  (2E)-dodecenoyl-[ACP] + NADPH + H(+) = dodecanoyl-[ACP] + NADP(+) [RHEA:41880]
Member: beta-ketoacyl-[acyl-carrier-protein] synthase I (EC 2.3.1.41). Genes: PAL_GLEAN10012775 (L5L4I5)
  a fatty acyl-[ACP] + malonyl-[ACP] + H(+) = a 3-oxoacyl-[ACP] + holo-[ACP] + CO2 [RHEA:22836]
  octanoyl-[ACP] + malonyl-[ACP] + H(+) = 3-oxodecanoyl-[ACP] + holo-[ACP] + CO2 [RHEA:41852]
  tetradecanoyl-[ACP] + malonyl-[ACP] + H(+) = 3-oxohexadecanoyl-[ACP] + holo-[ACP] + CO2 [RHEA:41900]
  decanoyl-[ACP] + malonyl-[ACP] + H(+) = 3-oxododecanoyl-[ACP] + holo-[ACP] + CO2 [RHEA:41868]
  hexanoyl-[ACP] + malonyl-[ACP] + H(+) = 3-oxooctanoyl-[ACP] + holo-[ACP] + CO2 [RHEA:41836]
  dodecanoyl-[ACP] + malonyl-[ACP] + H(+) = 3-oxotetradecanoyl-[ACP] + holo-[ACP] + CO2 [RHEA:41884]
  butanoyl-[ACP] + malonyl-[ACP] + H(+) = 3-oxohexanoyl-[ACP] + holo-[ACP] + CO2 [RHEA:41820]
Member: very-long-chain 3-oxoacyl-CoA synthase (EC 2.3.1.199). Genes: ELOVL4 (PAL_GLEAN10025221, L5JL40), ELOVL1 (PAL_GLEAN10003109, L5KP80)
  a very-long-chain acyl-CoA + malonyl-CoA + H(+) = a very-long-chain 3-oxoacyl-CoA + CO2 + CoA [RHEA:32727]
Member: [acyl-carrier-protein] S-malonyltransferase (EC 2.3.1.39). Genes: PAL_GLEAN10007187 (L5KB13)
  holo-[ACP] + malonyl-CoA = malonyl-[ACP] + CoA [RHEA:41792]
Member: very-long-chain (3R)-3-hydroxyacyl-CoA dehydratase (EC 4.2.1.134). Genes: PAL_GLEAN10023365 (L5K4B2), PAL_GLEAN10020995 (L5K6J7), PAL_GLEAN10006554 (L5L2Y5)
  a very-long-chain (3R)-3-hydroxyacyl-CoA = a very-long-chain (2E)-enoyl-CoA + H2O [RHEA:45812]
  (3R)-hydroxyhexadecanoyl-CoA = (2E)-hexadecenoyl-CoA + H2O [RHEA:39159]
